# Vancomycin resistance - Crocosphaera watsonii
KEGG pathway cwa01502
Organism: Crocosphaera watsonii (Prokaryotes > Bacteria > Cyanobacteriota > Crocosphaera)
Derived from the reference map by orthology, which does not show that the pathway is active here.
Class: Human Diseases > Drug resistance: antimicrobial

[Genes]
  CwatDRAFT_1382: Peptidase M15D, vanX D-ala-D-ala dipeptidase [K08641; EC 3.4.13.22]
  CwatDRAFT_4357: D-alanine--D-alanine ligase [K01921; EC 6.3.2.4]
  CwatDRAFT_5644: D-alanine--D-alanine ligase [K01921; EC 6.3.2.4]
  CwatDRAFT_4397: Alanine racemase [K01775; EC 5.1.1.1]
  CwatDRAFT_4119: UDP-N-acetylmuramoylalanyl-D-glutamyl-2,6-diaminopimelate-D-alanyl-D-alanyl ligase [K01929; EC 6.3.2.10]
  CwatDRAFT_5013: Phospho-N-acetylmuramoyl-pentapeptide transferase [K01000; EC 2.7.8.13]
  CwatDRAFT_5832: N-acetylglucosaminyltransferase, MurG [K02563; EC 2.4.1.227]
  CwatDRAFT_5592: Peptidase M15B and M15C, D,D-carboxypeptidase VanY/endolysins [K07260; EC 3.4.17.14]
